Fatty Acid Oxidation (Laurate) (SMP0643816)

Organism: Bacteroides xylanisolvens XB1A
Category: Metabolite Pathway / Metabolic
Propagated by homology from SMP0001036

Reactions among these elements
1. Lauroyl-CoA + Hydrogen Ion + an oxidized electron-transfer flavoprotein  => (2E)-Dodecenoyl-CoA + Reduced electron-transfer flavoprotein

Proteins
3-oxoacyl-[acyl-carrier-protein] synthase 2

Genes in the diagram
menB, BXY_19310, BXY_26570, BXY_20720

Compounds and other labels in the diagram
(2E)-Dodecenoyl-CoA; 3-Hydroxydodecanoyl-CoA; 3-Oxododecanoyl-CoA; Acetyl-CoA; Acyl-CoA; Adenosine monophosphate; Adenosine triphosphate; an oxidized electron-transfer flavoprotein ; Coenzyme A; Decanoyl-CoA; Dodecanoic acid; Fatty acid; Hydrogen Ion; Lauroyl-CoA; NAD; NADH; Reduced electron-transfer flavoprotein; Water

Summary
Fatty acid oxidation is also known as beta-oxidation. Fatty acids are an important energy source because they are anhydrous and can be reduced. Fatty acids are good sources of energy as they yield more energy than carbohydrates. The fatty acid oxidation pathway degrades fatty acids into acetyl-CoA under anaerobic and aerobic conditions. Enzymes of this pathway can process short and long chain fatty acids. The first step in the pathway is the conversion of acyl-CoA to enoyl-CoA. The pathway continues in a cycle, each turn removing two carbon atoms from the input acyl-CoA to produce acetyl-CoA. Each turn also produces NADH.